L-histidine degradation into L-glutamate in Thalassospira mesophila

Class: Amino-acid degradation. Proteins placed by automatic annotation (unreviewed entries).

Sub-pathway: N-formimidoyl-L-glutamate from L-histidine
Step 1 of 3: histidine ammonia-lyase (EC 4.3.1.3). Genes: hutH (TMES_01595, A0A1Y2L4A1)
  L-histidine = trans-urocanate + NH4(+) [RHEA:21232]
Step 2 of 3: urocanate hydratase (EC 4.2.1.49). Genes: hutU (TMES_17065, A0A1Y2KX35), hutU (TMES_01590, A0A1Y2L4N1)
  4-imidazolone-5-propanoate = trans-urocanate + H2O [RHEA:13101]
Step 3 of 3: imidazolonepropionase (EC 3.5.2.7). Genes: hutI (TMES_01600, A0A1Y2L564)
  4-imidazolone-5-propanoate + H2O = N-formimidoyl-L-glutamate [RHEA:23660]
